Methane metabolism - Deinococcus aquaticus
KEGG pathway daqu00680
Organism: Deinococcus aquaticus (Prokaryotes > Bacteria > Deinococcota > Deinococcus)
Projected from a reference pathway through KEGG orthologs, so not all of it need apply to this organism.
Class: Metabolism > Energy metabolism

Methane is metabolized principally by methanotrophs and methanogens in the global carbon cycle. Methanotrophs consume methane as the only source of carbon, while methanogens produce methane as a metabolic byproduct. Methylotrophs, which are microorganisms that can obtain energy for growth by oxidizing one-carbon compounds, such as methanol and methane, are situated between methanotrophs and methanogens. Methanogens can obtain energy for growth by converting a limited number of substrates to methane under anaerobic conditions. Three types of methanogenic pathways are known: CO2 to methane, methanol to methane, and acetate to methane. Methanogens use 2-mercaptoethanesulfonate (CoM; coenzyme M) as the terminal methyl carrier in methanogenesis and have four enzymes for CoM biosynthesis. Coenzyme B-Coenzyme M heterodisulfide reductase (Hdr), requiring for the final reaction steps of methanogenic pathway, is divided into two types: cytoplasmic HdrABC in most methanogens and membrane-bound HdrED in Methanosarcina species. In methanotrophs and methyltrophs methane is oxidized to form formaldehyde, which is at the diverging point for further oxidation to CO2 for energy source and assimilation for biosynthesis. There are three pathways that convert formaldehyde to C2 or C3 compounds: serine pathway, ribulose monophosphate pathway, and xylulose monophosphate pathway. The first two pathways are found in prokaryotes and the third is found in yeast. As a special case of methylotrophs, various amines can be used as carbon sources in trimethylamine metabolism.

Formaldehyde assimilation, serine pathway (module M00346, partly present)
(1) Glycine => L-Serine. 5,10-Methylenetetrahydrofolate + Glycine + H2O <=> Tetrahydrofolate + L-Serine (R00945, EC 2.1.2.1). Catalysed by glycine hydroxymethyltransferase: M8445_06680.
(2) L-Serine => Hydroxypyruvate. L-Serine + Glyoxylate <=> Hydroxypyruvate + Glycine (R00588, EC 2.6.1.45). Catalysed by alanine-glyoxylate transaminase / serine-glyoxylate transaminase / serine-pyruvate transaminase: M8445_12970.
(3) Hydroxypyruvate => D-Glycerate. Reaction R01388. No gene is listed for this step.
(4) D-Glycerate => 2-Phospho-D-glycerate. Reaction R08572. No gene is listed for this step.
(5) 2-Phospho-D-glycerate <=> Phosphoenolpyruvate. 2-Phospho-D-glycerate <=> Phosphoenolpyruvate + H2O (R00658, EC 4.2.1.11). Catalysed by enolase 1/2/3: eno (M8445_05040).
(6) Phosphoenolpyruvate => Oxaloacetate. Orthophosphate + Oxaloacetate <=> H2O + Phosphoenolpyruvate + CO2 (R00345, EC 4.1.1.31). Catalysed by phosphoenolpyruvate carboxylase: M8445_09265.
(7) Oxaloacetate => (S)-Malate. (S)-Malate + NAD+ <=> Oxaloacetate + NADH + H+ (R00342, EC 1.1.1.37). Catalysed by malate dehydrogenase: M8445_02790.
(8) (S)-Malate => L-Malyl-CoA. Reaction R01256. No gene is listed for this step.
(9) L-Malyl-CoA => Glyoxylate. Reaction R00473. No gene is listed for this step.
(10) Glyoxylate => Glycine. Reaction R00588 (M8445_12970), as in step 2 of module M00346.

Formaldehyde assimilation, ribulose monophosphate pathway (module M00345, partly present)
(1) D-Ribulose 5-phosphate + Formaldehyde => D-arabino-Hex-3-ulose 6-phosphate. Reaction R05338. No gene is listed for this step.
(2) D-arabino-Hex-3-ulose 6-phosphate => D-Fructose 6-phosphate. Reaction R05339. No gene is listed for this step.
(3) D-Fructose 6-phosphate => D-Fructose 1,6-bisphosphate. ATP + D-Fructose 6-phosphate <=> ADP + D-Fructose 1,6-bisphosphate (R00756, EC 2.7.1.11). Catalysed by 6-phosphofructokinase 1: pfkA (M8445_11885).
(4) D-Fructose 1,6-bisphosphate <=> D-Glyceraldehyde 3-phosphate. D-Fructose 1,6-bisphosphate <=> Glycerone phosphate + D-Glyceraldehyde 3-phosphate (R01068, EC 4.1.2.13). Catalysed by fructose-bisphosphate aldolase, class II: fba (M8445_05920).

Further reactions
* Acetate <=> Acetyl phosphate. ATP + Acetate <=> ADP + Acetyl phosphate (R00315, EC 2.7.2.1). Catalysed by acetate kinase: M8445_04490.
* Acetyl phosphate <=> Acetyl-CoA. Acetyl-CoA + Orthophosphate <=> CoA + Acetyl phosphate (R00230, EC 2.3.1.8). Catalysed by phosphate acetyltransferase: pta (M8445_04495).
* Acetate <=> Acetyl-CoA. ATP + Acetate + CoA <=> AMP + Diphosphate + Acetyl-CoA (R00235, EC 6.2.1.1). Catalysed by acetyl-CoA synthetase: M8445_02420, M8445_04520, acs (M8445_07770).
* (2R)-O-Phospho-3-sulfolactate => (2R)-3-Sulfolactate. (2R)-O-Phospho-3-sulfolactate + H2O <=> (2R)-3-Sulfolactate + Orthophosphate (R05789, EC 3.1.3.71). Catalysed by 2-phosphosulfolactate phosphatase: M8445_00290.
* (2R)-3-Sulfolactate => 3-Sulfopyruvate. (2R)-3-Sulfolactate + NAD+ <=> 3-Sulfopyruvate + NADH + H+ (R07136, EC 1.1.1.37). Catalysed by malate dehydrogenase: M8445_02790.
* D-Fructose 1,6-bisphosphate => D-Fructose 6-phosphate. D-Fructose 1,6-bisphosphate + H2O <=> D-Fructose 6-phosphate + Orthophosphate (R00762, EC 3.1.3.11). Catalysed by fructose-1,6-bisphosphatase II: glpX (M8445_08475).
* 3-Phospho-D-glycerate => 3-Phosphonooxypyruvate. 3-Phospho-D-glycerate + NAD+ <=> 3-Phosphonooxypyruvate + NADH + H+ (R01513, EC 1.1.1.95). Catalysed by D-3-phosphoglycerate dehydrogenase / 2-oxoglutarate reductase: serA (M8445_11965).
* L-Serine => 5,10-Methylenetetrahydromethanopterin. L-Serine + 5,6,7,8-Tetrahydromethanopterin <=> 5,10-Methylenetetrahydromethanopterin + Glycine + H2O (R09099, EC 2.1.2.1). Catalysed by glycine hydroxymethyltransferase: M8445_06680.
* 2-Phospho-D-glycerate <=> 3-Phospho-D-glycerate (R01518, EC 5.4.2.11, 5.4.2.12). Catalysed by 2,3-bisphosphoglycerate-dependent phosphoglycerate mutase: M8445_04095, M8445_12205, M8445_14475; 2,3-bisphosphoglycerate-independent phosphoglycerate mutase: M8445_04145.
* Formate => CO2. Formate + NAD+ <=> H+ + CO2 + NADH (R00519, EC 1.17.1.9). Catalysed by formate dehydrogenase major subunit: fdhF (M8445_14015).
* Pyruvate => Phosphoenolpyruvate. ATP + Pyruvate + H2O <=> AMP + Phosphoenolpyruvate + Orthophosphate (R00199, EC 2.7.9.2). Catalysed by pyruvate, water dikinase: ppsA (M8445_00570).
* (R)-(Homo)2-citrate => cis-(Homo)2-aconitate. (R)-(Homo)2-citrate <=> cis-(Homo)2-aconitate + H2O (R10392, EC 4.2.1.114). Catalysed by methanogen homoaconitase large subunit: M8445_12290; methanogen homoaconitase small subunit: M8445_12300.
* cis-(Homo)2-aconitate => (-)-threo-Iso(homo)2-citrate. cis-(Homo)2-aconitate + H2O <=> (-)-threo-Iso(homo)2-citrate (R10393, EC 4.2.1.114). Catalysed by methanogen homoaconitase large subunit: M8445_12290; methanogen homoaconitase small subunit: M8445_12300.
* (R)-(Homo)3-citrate => cis-(Homo)3-aconitate. (R)-(Homo)3-citrate <=> cis-(Homo)3-aconitate + H2O (R10395, EC 4.2.1.114). Catalysed by methanogen homoaconitase large subunit: M8445_12290; methanogen homoaconitase small subunit: M8445_12300.
* cis-(Homo)3-aconitate => (-)-threo-Iso(homo)3-citrate. cis-(Homo)3-aconitate + H2O <=> (-)-threo-Iso(homo)3-citrate (R10396, EC 4.2.1.114). Catalysed by methanogen homoaconitase large subunit: M8445_12290; methanogen homoaconitase small subunit: M8445_12300.
